Organism: Lampropedia hyalina DSM 16112. Proteins placed by automatic annotation (unreviewed entries).

Sub-pathway: AMP from ADP
Step 1 of 1: adenylate kinase (EC 2.7.4.3). Genes: adk (SAMN02745117_00792, A0A1M4W2C9)
  AMP + ATP = 2 ADP [RHEA:12973]

Pathway: AMP biosynthesis via salvage pathway (purine metabolism) in Lampropedia hyalina DSM 16112.
